Organism: Streptomyces resistomycificus. Proteins placed by automatic annotation (unreviewed entries).

Sub-pathway: UDP from UMP (UMPK route)
Step 1 of 1: UMP kinase (EC 2.7.4.22). Genes: pyrH (ADK37_17235, A0A0L8L9J6)
  UMP + ATP = UDP + ADP [RHEA:24400]

Sub-pathway: CTP from UDP
Step 2 of 2: CTP synthase (glutamine hydrolyzing) (EC 6.3.4.2). Genes: pyrG (ADK37_01645, A0A0L8LZH4)
  UTP + L-glutamine + ATP + H2O = CTP + L-glutamate + ADP + phosphate + 2 H(+) [RHEA:26426]
  UTP + NH4(+) + ATP = CTP + ADP + phosphate + 2 H(+) [RHEA:16597]
  L-glutamine + H2O = L-glutamate + NH4(+) [RHEA:15889]

Pathway: CTP biosynthesis via de novo pathway (pyrimidine metabolism) in Streptomyces resistomycificus.
